Exchange and demand reactions in Staphylococcus hyicus ATCC 11249
Subsystem of EMBL GEMs Staphylococcus hyicus ATCC 11249, a genome-scale metabolic model of Staphylococcus hyicus ATCC 11249. It holds 137 reactions.

Boundary reactions, extracellular space, both ways: D-Glucose; H2O; 2',3'-Cyclic AMP; 2',3'-Cyclic CMP; 2',3'-Cyclic GMP; 2',3'-Cyclic UMP; 2-Dehydro-D-gluconate; H+; 2 Hydroxymethyl phenol; 2-Phosphoglycolate; L-Leucine; L-alanine-D-glutamate-meso-2,6-diaminoheptanedioate; L-Alanine; Chloride; L-alanine-D-glutamate-meso-2,6-diaminoheptanedioate-D-alanine; L-Arabinose; L Arabinitol; Acetaldehyde; N-Acetyl-D-glucosamine; Choline; N-Acetylneuraminate; Phosphate; Riboflavin; R Acetoin; Adenosine; Ammonium; 2-Oxoglutarate; L-Malate; D-Alanyl-D-alanine; L-Cysteine; D-Alanine; Glycine; L-Serine; L-Arginine; Cys-Gly; N-Acetyl-D-glucosamine(anhydrous)N-Acetylmuramic acid; Fe3+; Arbutin; L-Lysine; Ornithine; L-Aspartate; Potassium; L-Proline; Beta-Alanine; Cellobiose; Butanesulfonate; Calcium; 1,5-Diaminopentane; Catechol; Citrate; Magnesium; Mn2+; Co2+; Zinc; Succinate; Formate; CO2; L-Carnitine; Cu2+; O2; L-Glutamate; Cytidine; 2-Dehydro-3-deoxy-D-gluconate; D-Lactate; Deoxyribose; D-Serine; D-Galacturonate; Ethanolamine; Fe2+; Fe(III)hydroxamate; Fe(III)hydoxamate, unloaded; Ferrioxamine-E-fe; Ferrioxamine-E; D-Fructose; Glycerophosphoglycerol; Reduced glutathione; D-Gluconate; D-Glucarate; D-Glucuronate; Glycerol 3-phosphate; D-Glyceraldehyde; Glycine betaine; Glycerol; Guanosine; Guanine; Hydrogen sulfide; 4-Hydroxyphenylacetate; Hydroquinone; Hypoxanthine; L-Isoleucine; Lactose; L-Lactate; D-Mannose; Two linked disacharide pentapeptide murein units (uncrosslinked, middle of chain); Two disacharide linked murein units, pentapeptide crosslinked tetrapeptide (A2pm->D-ala) (middle of chain); Two disacharide linked murein units, pentapeptide corsslinked tripeptide (A2pm->A2pm) (middle of chain); Three linked disacharide pentapeptide murein units (uncrosslinked, middle of chain); Three disacharide linked murein units (pentapeptide crosslinked tetrapeptide (A2pm->D-ala) tetrapeptide corsslinked tetrapeptide (A2pm->D-ala)) (middle of chain); Two disacharide linked murein units, tetrapeptide corsslinked tetrapeptide (A2pm->D-ala) (middle of chain); Three disacharide linked murein units (tetrapeptide crosslinked tetrapeptide (A2pm->D-ala) & tetrapeptide corsslinked tetrapeptide (A2pm->D-ala)) (middle of chain); Two linked disacharide pentapeptide and tetrapeptide murein units (uncrosslinked, middle of chain); Two linked disacharide tetrapeptide murein units (uncrosslinked, middle of chain); Two linked disacharide tetrapeptide and tripeptide murein units (uncrosslinked, middle of chain); Two linked disacharide pentapeptide and tripeptide murein units (uncrosslinked, middle of chain); Melibiose; L-Methionine; L Methionine S oxide; L methionine R oxide; Molybdate; Undecaprenyl-diphospho-N-acetylmuramoyl-(N-acetylglucosamine)-L-ala-D-glu-meso-2,6-diaminopimeloyl-D-ala-D-ala; Undecaprenyl diphosphate; Nitrous oxide; Nicotinate; Nitrite; Nitrate; Nitric oxide; Uridine; O-Phospho-L-serine; Putrescine; Sulfate; L-Valine; Raffinose; Spermidine; Urea; D-Ribose; Salicin; D-Sorbitol; Sulfur; Sucrose; Thiamin; Thymidine; Trehalose; Uracil; Xanthine.
Boundary reactions, cytosol, leaves the system: Bis-molybdopterin guanine dinucleotide; Heme O; 4-hydroxy-5-methyl-3(2H)-furanone.